Sp6
Organism: Mus musculus (translated from human by orthology)
Evidence: text mining, prediction, high-throughput screens or automatic expansion of pathway diagrams; not curated as such by hand
Identifier: Q9ESX2
Protein name: Transcription factor Sp6

Text-mined or predicted regulation:
- Sp6 (Transcription factor Sp6) induces transcription of Sp6 [ExTRI; PMID 1616486, 9834856]
- Transcription factors without a cited paper, each regulates transcription of Sp6: Cebpa, Ctcf, Egr1, Gata3, Stat1, Tfap2c [PAZAR, DoRothEA confidence D]; Fos [HOCOMOCO, PAZAR, DoRothEA confidence C]; Hnf4a [JASPAR, PAZAR, DoRothEA confidence C]